Type VI secretion system in Granulosicoccus antarcticus IMCC3135

Genome GCF_002215215.1 (Gammaproteobacteria); 2 of 25 orthologous groups present.

- TssD, Type VI secretion system tube protein TssD/Hcp (COG3157): IMCC3135_RS15635 (WP_088918477.1, 166 aa)
- TagJ, Type VI secretion system component TagJ/ImpE (COG4455): IMCC3135_RS33585 (WP_169727565.1, 274 aa)
Not found in this genome: TssA (COG3515), TssB (COG3516), TssC (COG3517), TssE (COG3518), TssF (COG3519), TssG (COG3520), TssI (COG3501), TssJ (COG3521), TssK (COG3522), TssL (COG3455), TssM (COG3523), TssN (COG6047), TssO (COG6048), Fha1 (COG3456), PAAR (COG4104), TagF (COG3913), TagO (COG6040), Tai4 (COG6045), Tsi6 (COG6042), Tsi6 (COG6043), TsiV (COG6046), Tae4 (COG6044), VasL (COG6041)
